Organism: Chaetomium globosum CBS 148.51. Proteins placed by automatic annotation (unreviewed entries).

Sub-pathway: CDP-diacylglycerol from sn-glycerol 3-phosphate
Step 3 of 3: phosphatidate cytidylyltransferase (EC 2.7.7.41). Genes: CHGG_05248 (Q2GYZ8)
  a 1,2-diacyl-sn-glycero-3-phosphate + CTP + H(+) = a CDP-1,2-diacyl-sn-glycerol + diphosphate [RHEA:16229]

Not placed at a step:
Other members. Genes: CHGG_04189 (Q2H207)

Pathway: CDP-diacylglycerol biosynthesis (phospholipid metabolism) in Chaetomium globosum CBS 148.51.
